Naphthalene degradation - Mycolicibacter terrae
KEGG pathway mter00626
Organism: Mycolicibacter terrae (Prokaryotes > Bacteria > Actinomycetota > Mycolicibacter)
Derived from the reference map by orthology, which does not show that the pathway is active here.
Class: Metabolism > Xenobiotics biodegradation and metabolism

## Reactions
- 1-Hydroxymethylnaphthalene => 1-Naphthaldehyde. 1-Hydroxymethylnaphthalene + NAD+ <=> 1-Naphthaldehyde + NADH + H+ (R06917, EC 1.1.1.1). Catalysed by S-(hydroxymethyl)glutathione dehydrogenase / alcohol dehydrogenase: adhB_1 (4434518_00136), adhB_2 (4434518_03589); alcohol dehydrogenase, propanol-preferring: adhA_1 (4434518_01900).
- (2-Naphthyl)methanol => 2-Naphthaldehyde. (2-Naphthyl)methanol + NAD+ <=> 2-Naphthaldehyde + NADH + H+ (R06927, EC 1.1.1.1). Catalysed by S-(hydroxymethyl)glutathione dehydrogenase / alcohol dehydrogenase: adhB_1, adhB_2; alcohol dehydrogenase, propanol-preferring: adhA_1.
